Organism: Cyanidioschyzon merolae
Source: MapMan bin assignment (Mercator4 X4, Ensembl Plants 39)

Genes assigned to this bin (2):
- CYME_CMQ383C (histidine biosynthesis bifunctional protein HisIE)
- CYME_CMT435C (2C-methyl-D-erythritol 2,4-cyclodiphosphate synthase)

MapMan bin: Amino acid metabolism > biosynthesis > glutamate family > histidine > bifunctional phosphoribosyl-ATP diphosphatase and phosphoribosyl-AMP cyclohydrolase
Identifier: 4.1.1.2.3
Parent bin: Amino acid metabolism > biosynthesis > glutamate family > histidine
